# Photosynthesis > photorespiration > glycine decarboxylase complex > aminomethyltransferase component T-protein

Organism: Spirodela polyrhiza
Source: MapMan bin assignment (PLAZA 5.0)

Genes assigned to this bin (1):
- Spipo14G0048100

Identifier: 1.3.4.2
Parent bin: Photosynthesis > photorespiration > glycine decarboxylase complex
